Sphingolipid metabolism - Chryseobacterium piperi
KEGG pathway cpip00600
Organism: Chryseobacterium piperi (Prokaryotes > Bacteria > Bacteroidota > Chryseobacterium)
Derived from the reference map by orthology, which does not show that the pathway is active here.
Class: Metabolism > Lipid metabolism

## Reactions
- Sphingomyelin => N-Acylsphingosine. Sphingomyelin + H2O <=> N-Acylsphingosine + Choline phosphate (R02541, EC 3.1.4.12). Catalysed by sphingomyelin phosphodiesterase: sph (CJF12_00560).
- Glucosylceramide => N-Acylsphingosine. Glucosylceramide + H2O <=> D-Glucose + N-Acylsphingosine (R01498, EC 3.2.1.45). Catalysed by glucosylceramidase: CJF12_05685.
- Lactosylceramide => Glucosylceramide. Lactosylceramide + H2O <=> Glucosylceramide + D-Galactose (R03355, EC 3.2.1.23). Catalysed by beta-galactosidase: CJF12_04340, CJF12_04380, CJF12_14735.
- Gangliotriaosylceramide-II3 sulfate => Lactosylceramide sulfate. Gangliotriaosylceramide-II3 sulfate + H2O <=> Lactosylceramide sulfate + N-Acetyl-D-galactosamine (R12963, EC 3.2.1.52). Catalysed by hexosaminidase: CJF12_04300, CJF12_07720.
- Globoside => alpha-D-Galactosyl-(1->4)-beta-D-galactosyl-(1->4)-beta-D-glucosyl-(1<->1)-ceramide. alpha-D-Galactosyl-(1->4)-beta-D-galactosyl-(1->4)-beta-D-glucosyl-(1<->1)-ceramide + N-Acetyl-D-galactosamine <=> Globoside + H2O (R04184, EC 3.2.1.52). Catalysed by hexosaminidase: CJF12_04300, CJF12_07720.
- N-Acetyl-D-galactosaminyl-(N-acetylneuraminyl)-D-galactosyl-D-glucosylceramide => GM3. N-Acetyl-D-galactosaminyl-(N-acetylneuraminyl)-D-galactosyl-D-glucosylceramide + H2O <=> GM3 + N-Acetyl-D-galactosamine (R04586, EC 3.2.1.52). Catalysed by hexosaminidase: CJF12_04300, CJF12_07720.
- GA2 => Lactosylceramide. GA2 + H2O <=> Lactosylceramide + N-Acetyl-D-galactosamine (R03492, EC 3.2.1.52). Catalysed by hexosaminidase: CJF12_04300, CJF12_07720.
- D-Glucosylsphingosine => Sphingosine. D-Glucosylsphingosine + H2O <=> D-Glucose + Sphingosine (R13178, EC 3.2.1.45). Catalysed by glucosylceramidase: CJF12_05685.

## Compounds on the reference map, across all species
L-Serine; Palmitoyl-CoA; N-Acylsphingosine; Sphingosine; Ethanolamine phosphate; Sphingomyelin; Sphinganine; Sphinganine 1-phosphate; Glucosylceramide; Lactosylceramide; Psychosine; Galactosylceramide; 3-Dehydrosphinganine; Ceramide 1-phosphate; D-Glucosylsphingosine; Globoside; Lactosylceramide sulfate; Sphingosyl-phosphocholine; GM3; alpha-D-Galactosyl-(1->4)-beta-D-galactosyl-(1->4)-beta-D-glucosyl-(1<->1)-ceramide; N-Acetyl-D-galactosaminyl-(N-acetylneuraminyl)-D-galactosyl-D-glucosylceramide; D-Galactosyl-N-acetyl-D-galactosaminyl-(N-acetylneuraminyl)-D-galactosyl-D-glucosylceramide; Ceramide 2-aminoethylphosphonate; Ceramide phosphoethanolamine; Sphingosine 1-phosphate; Sulfatide; Digalactosylceramide; Digalactosylceramide sulfate; GM4; GA2; GA1; Dihydroceramide; Phytosphingosine; Phytoceramide; Gangliotriaosylceramide-II3 sulfate

## Related pathways
- Glycine, serine and threonine metabolism
